One subsystem of Caloranaerobacter_azorensis_H53214_SEED_model (LuisSoares/MMinte), a genome-scale metabolic model of Caloranaerobacter azorensis H53214: 5 reactions and 7 genes.
The model file names no subsystems; reactions are grouped by the subsystem or pathway that their identifiers have in BiGG, VMH, KEGG or MetaCyc, so a group may be only a fragment of its pathway.

reaction | equation | compartment | EC | gene rule | PMID
ATP:6-deoxy-L-galactose 1-phosphotransferase | ATP + L-Fucose <=> ADP + H+ + L-Fucose 1-phosphate | cytosol_0 | 2.7.1.52 | fig|1156417.3.peg.973 | -
ATP:D-fructose 1-phosphotransferase | ATP + D-Fructose <=> ADP + H+ + D-fructose-1-phosphate | cytosol_0 | 2.7.1.3 | RefSeq.1156417.3.AZTB01000019.CDS.3605.4372.rev | -
ATP:D-fructose-1-phosphate 6-phosphotransferase | ATP + D-fructose-1-phosphate <=> ADP + H+ + D-fructose-1,6-bisphosphate | cytosol_0 | 2.7.1.56 | (unknown gene and fig|1156417.3.peg.973) or (fig|1156417.3.peg.653 or RefSeq.1156417.3.AZTB01000010.CDS.4433.5611.rev) | -
D-Fructose 1-phosphate D-glyceraldehyde-3-phosphate-lyase | D-fructose-1-phosphate <=> Glycerone-phosphate + D-Glyceraldehyde | cytosol_0 | 4.1.2.13 | fig|1156417.3.peg.639 | -
ATP:D-glyceraldehyde 3-phosphotransferase | ATP + D-Glyceraldehyde <=> ADP + H+ + Glyceraldehyde3-phosphate | cytosol_0 | 2.7.1.28 | RefSeq.1156417.3.AZTB01000005.CDS.21977.23131.fwd or fig|1156417.3.peg.391 | -

Subsystem: Fructose and mannose metabolism